Gut microbiome atlas model msp_2015: Aminoacyl-tRNA biosynthesis
Organism: unclassified Phascolarctobacterium (metagenomic species pangenome msp_2015)
10 reactions.
The model file names no subsystems; reactions are grouped by the subsystem or pathway that their identifiers have in BiGG, VMH, KEGG or MetaCyc, so a group may be only a fragment of its pathway.

- ATP + L-Alanine + H+ + tRNA(Ala) => PPi + AMP + L-Alanyl-tRNA in the cytosol. L-Alanine:tRNA(Ala) ligase (AMP-forming) (EC 6.1.1.7), no gene assigned.
- ATP + L-Arginine + H+ + tRNA(Arg) => PPi + AMP + L-Arginyl-tRNA in the cytosol. L-Arginine:tRNA(Arg) ligase (AMP-forming) (EC 6.1.1.19), no gene assigned.
- ATP + Glycine + H+ + tRNA(Gly) => PPi + AMP + Glycyl-tRNA(Gly) in the cytosol. Glycine:tRNA(Gly) ligase (AMP-forming) (EC 6.1.1.14), no gene assigned.
- ATP + H+ + L-Histidine + tRNA(His) => PPi + AMP + L-Histidyl-tRNA(His) in the cytosol. L-Histidine:tRNA(His) ligase (AMP-forming) (EC 6.1.1.21), no gene assigned.
- ATP + H+ + L-Isoleucine + tRNA(Ile) => PPi + AMP + L-Isoleucyl-tRNA(Ile) in the cytosol. L-Isoleucine:tRNA(Ile) ligase (AMP-forming) (EC 6.1.1.5), no gene assigned.
- ATP + H+ + L-Leucine + tRNA(Leu) => PPi + AMP + L-Leucyl-tRNA in the cytosol. L-Leucine:tRNA(Leu) ligase (AMP-forming) (EC 6.1.1.4), no gene assigned.
- ATP + L-Methionine + H+ + tRNA(Met) => PPi + AMP + L-Methionyl-tRNA in the cytosol. L-Methionine:tRNAMet ligase (AMP-forming) (EC 6.1.1.10), no gene assigned.
- ATP + L-Phenylalanine + H+ + tRNA(Phe) => PPi + AMP + L-Phenylalanyl-tRNA(Phe) in the cytosol. L-Phenylalanine:tRNA(Ala) ligase (AMP-forming) (EC 6.1.1.20), no gene assigned.
- ATP + H+ + L-Proline + tRNA(Pro) => PPi + AMP + L-Prolyl-tRNA(Pro) in the cytosol. L-Proline:tRNA(Pro) ligase (AMP-forming) (EC 6.1.1.15), no gene assigned.
- ATP + L-Tryptophan + H+ + tRNA(Trp) => PPi + AMP + L-Tryptophanyl-tRNA(Trp) in the cytosol. L-Tryptophan -tRNA(Trp) ligase (AMP-forming) (EC 6.1.1.2), no gene assigned.